Pentose phosphate pathway in Weissella paramesenteroides ATCC 33313

Class: Carbohydrate degradation. Proteins placed by automatic annotation (unreviewed entries).

Sub-pathway: D-ribose 5-phosphate from D-ribulose 5-phosphate (non-oxidative stage)
Step 1 of 1: ribose-5-phosphate isomerase (EC 5.3.1.6). Genes: rpiA (HMPREF0877_0376, C5R8T1), rpiA (HMPREF0877_0568, C5R9C3), rpiA (HMPREF0877_1747, C5RCY5)
  aldehydo-D-ribose 5-phosphate = D-ribulose 5-phosphate [RHEA:14657]

Sub-pathway: D-ribulose 5-phosphate from D-glucose 6-phosphate (oxidative stage)
Step 1 of 3: glucose-6-phosphate dehydrogenase (NADP(+)) (EC 1.1.1.49); glucose-6-phosphate dehydrogenase [NAD(P)(+)] (EC 1.1.1.363). Genes: zwf (HMPREF0877_1138, C5RAZ3)
  D-glucose 6-phosphate + NADP(+) = 6-phospho-D-glucono-1,5-lactone + NADPH + H(+) [RHEA:15841]
Step 3 of 3: phosphogluconate dehydrogenase (NADP(+)-dependent, decarboxylating) (EC 1.1.1.44). Genes: gnd (HMPREF0877_1145, C5RB00)
  6-phospho-D-gluconate + NADP(+) = D-ribulose 5-phosphate + CO2 + NADPH [RHEA:10116]
